L-threonine degradation via oxydo-reductase pathway in Mucilaginibacter mali

Class: Amino-acid degradation. Proteins placed by automatic annotation (unreviewed entries).

Sub-pathway: glycine from L-threonine
Step 2 of 2: glycine C-acetyltransferase (EC 2.3.1.29). Genes: kbl (HQ865_20160, A0A7D4UEQ6)
  glycine + acetyl-CoA = (2S)-2-amino-3-oxobutanoate + CoA [RHEA:20736]
